Glycolysis / Gluconeogenesis in Weissella jogaejeotgali FOL01
Subsystem of EMBL GEMs Weissella jogaejeotgali FOL01, a genome-scale metabolic model of Weissella jogaejeotgali FOL01. It holds 19 reactions and 21 genes.
The model file names no subsystems; reactions are grouped by the subsystem or pathway that their identifiers have in BiGG, VMH, KEGG or MetaCyc, so a group may be only a fragment of its pathway.

1. Enolase (ENO), EC 4.2.1.11
   D-Glycerate 2-phosphate <-> H2O + Phosphoenolpyruvate  (cytosol)
   Genes: WP_075269232.1

2. Pyruvate kinase (PYK), EC 2.7.1.40
   ADP + H+ + Phosphoenolpyruvate -> ATP + Pyruvate  (cytosol)
   Genes: WP_075270033.1

3. L-lactate dehydrogenase (LDH_L), EC 1.1.1.27
   L-Lactate + Nicotinamide adenine dinucleotide <-> H+ + Nicotinamide adenine dinucleotide - reduced + Pyruvate  (cytosol)
   Genes: WP_075270486.1

4. Pyruvate dehydrogenase (PDH), EC 2.3.1.12
   Coenzyme A + Nicotinamide adenine dinucleotide + Pyruvate -> Acetyl-CoA + CO2 + Nicotinamide adenine dinucleotide - reduced  (cytosol)
   Genes: (WP_075269808.1 and WP_075269809.1 and WP_075269810.1) or (WP_075269808.1 and WP_075269809.1 and WP_075269810.1 and WP_075269811.1)

5. Phosphoenolpyruvate synthase (PPS), EC 2.7.9.2
   ATP + H2O + Pyruvate -> AMP + 2 H+ + Phosphoenolpyruvate + Phosphate  (cytosol)
   Genes: WP_075270244.1

6. Fructose-bisphosphate aldolase (FBA), EC 4.1.2.13
   D-Fructose 1,6-bisphosphate <-> Dihydroxyacetone phosphate + Glyceraldehyde 3-phosphate  (cytosol)
   Genes: WP_075268947.1

7. Triose-phosphate isomerase (TPI), EC 5.3.1.1
   Dihydroxyacetone phosphate <-> Glyceraldehyde 3-phosphate  (cytosol)
   Genes: WP_075269230.1 or WP_075269286.1

8. Glyceraldehyde-3-phosphate dehydrogenase (GAPD), EC 1.2.1.59
   Glyceraldehyde 3-phosphate + Nicotinamide adenine dinucleotide + Phosphate <-> 3-Phospho-D-glyceroyl phosphate + H+ + Nicotinamide adenine dinucleotide - reduced  (cytosol)
   Genes: WP_075269285.1

9. Phosphoglycerate kinase (PGK), EC 2.7.2.3
   3-Phospho-D-glycerate + ATP <-> 3-Phospho-D-glyceroyl phosphate + ADP  (cytosol)
   Genes: WP_075269286.1

10. Fructose-bisphosphatase (FBP), EC 3.1.3.11
   D-Fructose 1,6-bisphosphate + H2O -> D-Fructose 6-phosphate + Phosphate  (cytosol)

11. Glucose 6 phosphate isomerase (G6PI3), EC 5.3.1.9
   Beta D glucose 6 phosphate <-> D-Fructose 6-phosphate  (cytosol)

12. Glucose-6-phosphate isomerase (PGI), EC 5.3.1.9
   D-Glucose 6-phosphate <-> D-Fructose 6-phosphate  (cytosol)
   Genes: WP_075269180.1

13. Glycine-cleavage complex (GCCc), EC 1.8.1.4
   Nicotinamide adenine dinucleotide + Dihydrolipolprotein -> H+ + Nicotinamide adenine dinucleotide - reduced + Lipoylprotein  (cytosol)
   Genes: WP_075269808.1 or WP_075270141.1

14. Phosphoglycerate mutase (PGM), EC 5.4.2.12
   D-Glycerate 2-phosphate <-> 3-Phospho-D-glycerate  (cytosol)
   Genes: WP_075269045.1 or WP_075269287.1 or WP_075270013.1

15. Glucose-6-phosphate phosphatase (G6PP), EC 3.1.3.9
   D-Glucose 6-phosphate + H2O -> D-Glucose + Phosphate  (cytosol)
   Genes: WP_075269091.1

16. Hexokinase (D-glucose:ATP) (HEX1), EC 2.7.1.2
   ATP + D-Glucose -> ADP + D-Glucose 6-phosphate + H+  (cytosol)
   Genes: WP_075270176.1 or WP_075270229.1

17. Glycogen phosphorylase (GLCP)
   Glycogen + Phosphate -> D-Glucose 1-phosphate  (cytosol)

18. Glucose-1-phosphate adenylyltransferase (GLGC), EC 2.7.7.27
   ATP + D-Glucose 1-phosphate + H+ -> ADPglucose + Diphosphate  (cytosol)
   Genes: WP_075269216.1

19. Glycogen synthase (ADPGlc) (GLCS1), EC 2.4.1.21
   ADPglucose -> ADP + Glycogen + H+  (cytosol)